GMP biosynthesis in Mucuna pruriens

Class: Purine metabolism. Proteins placed by automatic annotation (unreviewed entries).

Sub-pathway: GMP from XMP (L-Gln route)
Step 1 of 1: GMP synthase (glutamine-hydrolyzing) (EC 6.3.5.2). Genes: guaA (CR513_42621, A0A371FGA4)
  XMP + L-glutamine + ATP + H2O = GMP + L-glutamate + AMP + diphosphate + 2 H(+) [RHEA:11680]
